Thiamine biosynthesis in Sulfuriferula AH1

Genome GCF_002162035.1 (Betaproteobacteria); 6 of 11 orthologous groups present.

- ThiC, 4-amino-2-methyl-5-hydroxymethylpyrimidine (HMP) synthase ThiC (COG0422; EC 4.1.99.17): CAP31_RS02260 (WP_087446051.1, 638 aa)
  5-amino-1-(5-phospho-beta-D-ribosyl)imidazole + S-adenosyl-L-methionine = 4-amino-2-methyl-5-(phosphooxymethyl)pyrimidine + CO + 5'-deoxyadenosine + formate + L-methionine + 3 H(+)
- ThiD, Hydroxymethylpyrimidine/phosphomethylpyrimidine kinase (COG0351; EC 2.7.1.49;EC 2.7.4.7): CAP31_RS02300 (WP_087446058.1, 273 aa)
  4-amino-5-hydroxymethyl-2-methylpyrimidine + ATP = 4-amino-2-methyl-5-(phosphooxymethyl)pyrimidine + ADP + H(+); 4-amino-2-methyl-5-(phosphooxymethyl)pyrimidine + ATP = 4-amino-2-methyl-5-(diphosphooxymethyl)pyrimidine + ADP
- ThiS, Sulfur carrier protein ThiS (COG2104): CAP31_RS12855 (WP_087447900.1, 67 aa)
- ThiE, Thiamine monophosphate synthase (COG0352; EC 2.5.1.3): CAP31_RS02305 (WP_087446059.1, 208 aa), CAP31_RS12960 (WP_087447918.1, 311 aa)
  (1) 2-[(2R,5Z)-2-carboxy-4-methylthiazol-5(2H)-ylidene]ethyl phosphate + 4-amino-2-methyl-5-(diphosphooxymethyl)pyrimidine + 2 H(+) = thiamine phosphate + CO2 + diphosphate. (2) 2-(2-carboxy-4-methylthiazol-5-yl)ethyl phosphate + 4-amino-2-methyl-5-(diphosphooxymethyl)pyrimidine + 2 H(+) = thiamine phosphate + CO2 + diphosphate. (3) 4-methyl-5-(2-phosphooxyethyl)-thiazole + 4-amino-2-methyl-5-(diphosphooxymethyl)pyrimidine + H(+) = thiamine phosphate + diphosphate
- ThiG, Thiazole synthase ThiGH, ThiG subunit (COG2022; EC 2.8.1.10): CAP31_RS12860 (WP_087447901.1, 260 aa)
  [ThiS sulfur-carrier protein]-C-terminal-Gly-aminoethanethioate + 2-iminoacetate + 1-deoxy-D-xylulose 5-phosphate = [ThiS sulfur-carrier protein]-C-terminal Gly-Gly + 2-[(2R,5Z)-2-carboxy-4-methylthiazol-5(2H)-ylidene]ethyl phosphate + 2 H2O + H(+)
- ThiL, Thiamine monophosphate kinase (COG0611; EC 2.7.4.16): CAP31_RS04185 (WP_087448248.1, 319 aa)
  thiamine phosphate + ATP = thiamine diphosphate + ADP
Not found in this genome: ThiI (COG0301), ThiH (COG1060), ThiM (COG2145), ThiN (COG1564), ThiR (COG1992)
